L-lysine degradation via saccharopine pathway in Caballeronia cordobensis

Class: Amino-acid degradation. Proteins placed by automatic annotation (unreviewed entries).

Sub-pathway: glutaryl-CoA from L-lysine
Step 6 of 6: dihydrolipoyllysine-residue succinyltransferase (EC 2.3.1.61). Genes: AWB70_06419 (A0A158JF46)
  N(6)-[(R)-dihydrolipoyl]-L-lysyl-[protein] + succinyl-CoA = N(6)-[(R)-S(8)-succinyldihydrolipoyl]-L-lysyl-[protein] + CoA [RHEA:15213]
